NSAIDs mechanism of action
Mus musculus pathway, WikiPathways WP5513
This pathway was inferred from Homo sapiens pathway WP5513.gpml (WP5513_r140914) with a 100.0% conversion rate.
Classified as: drug pathway

Nonsteroidal anti-inflammatory drugs (NSAIDs) work by inhibiting the cyclooxygenase enzymes PTGS1 (COX-1) and PTGS2 (COX-2), with different NSAIDs showing varying selectivity for the COX-2 isoform.  This inhibition blocks the conversion of arachidonic acid into prostaglandins (PGs).  Inspired by Figure 1 in PMID:32322101.

Interactions (the order is not curated; it follows the arrows of the diagram):
1. Tissue injury -> Arachidonic acid
2. Arachidonic acid -> (PGD2, PGE2, PGF2a, PGI2)
3. Arachidonic acid -> (PGG2, PGH2) (catalysed by (Ptgs1, Ptgs2), Ptgs2)
4. Arachidonic acid -> PGE2
5. Arachidonic acid -> (PGA1, PGE1, PGE2)
6. (PGD2, PGE2, PGF2a, PGI2) -> (Inflammation, Pain)
7. (PGG2, PGH2) -> Hemostasis
8. PGE2 -> ([Angiogenesis], Cell proliferation, Metastasis)
9. (PGA1, PGE1, PGE2) -> Protection of gastric mucosa
10. (Celecoxib, Rofecoxib) -| Ptgs2
11. (Diclofenac, Ibuprofen, Naproxen) -| (Ptgs1, Ptgs2)

Genes and proteins (2): Ptgs1, Ptgs2

Metabolites: Diclofenac, Arachidonic acid, PGD2, PGE2, PGF2a, PGI2, PGG2, PGH2, PGA1, PGE1, Ibuprofen, Naproxen, Celecoxib, Rofecoxib

Linked pathways: Angiogenesis
Diagram labels: Non-selective NSAIDs; COX2-selective NSAIDs
Notes on components:
- Ptgs1: "COX1" in source
- Ptgs2: "COX2" in source
References:
- Schjerning AM et al. (2020) Cardiovascular effects and safety of (non-aspirin) NSAIDs. Nat Rev Cardiol. PMID 32322101